Molybdopterin biosynthesis in Infirmifilum lucidum

Class: Cofactor biosynthesis. Proteins placed by automatic annotation (unreviewed entries).

Member: GTP 3',8-cyclase (EC 4.1.99.22). Genes: moaA (IG193_04560, A0A7L9FE51)
  GTP + AH2 + S-adenosyl-L-methionine = (8S)-3',8-cyclo-7,8-dihydroguanosine 5'-triphosphate + 5'-deoxyadenosine + L-methionine + A + H(+) [RHEA:49576]
Member: cyclic pyranopterin monophosphate synthase (EC 4.6.1.17). Genes: moaC (IG193_06000, A0A7L9FF55)
  (8S)-3',8-cyclo-7,8-dihydroguanosine 5'-triphosphate = cyclic pyranopterin phosphate + diphosphate [RHEA:49580]
Other members. Genes: IG193_02490 (A0A7L9FHS2), IG193_02485 (A0A7L9FHW2)
